Lelliottia_amnigena_S28_bc28_testmultiplegenomes (TheMEMOLab/SalmonMicrobialGenomeAtlas_SMGA): Cell wall biosynthesis
Organism: Lelliottia amnigena
48 reactions and 41 genes.

reaction | equation | compartment | EC | gene rule | PMID
AGM3PA: N-Acetyl-D-glucosamine(anhydrous)N-Acetylmuramyl-tripeptide amidase | N-Acetyl-D-glucosamine(anhydrous)N-Acetylmuramyl-tripeptide + H2O -> L-alanine-D-glutamate-meso-2,6-diaminoheptanedioate + N-Acetyl-D-glucosamine(anhydrous)N-Acetylmuramic acid | cytosol | - | (Lelliottia_amnigena_S28_bc28__testmultiplegenomes.RAST.CDS.864 or Lelliottia_amnigena_S28_bc28__testmultiplegenomes.RAST.CDS.1556) or (Lelliottia_amnigena_S28_bc28__testmultiplegenomes.RAST.CDS.3670 or Lelliottia_amnigena_S28_bc28__testmultiplegenomes.RAST.CDS.864 or Lelliottia_amnigena_S28_bc28__testmultiplegenomes.RAST.CDS.1892 or Lelliottia_amnigena_S28_bc28__testmultiplegenomes.RAST.CDS.3294) | -
ALAGLUE: L-alanyl-gamma-glutamate epimerase | L-alanine-D-glutamate <-> L-alanine-L-glutamate | cytosol | 5.1.1.20 | Lelliottia_amnigena_S28_bc28__testmultiplegenomes.RAST.CDS.4570 | -
ALPATE160: apolipoprotein N-acyltransferase (phosphatidylethanolamine, periplasm) | applipoprotein + phosphatidylethanolamine (dihexadecanoyl, n-C16:0) <-> 2-Acyl-sn-glycero-3-phosphoethanolamine (n-C16:0) + H+ + Lipoprotein | cytosol | - | Lelliottia_amnigena_S28_bc28__testmultiplegenomes.RAST.CDS.1062 | -
ALPATG160: apolipoprotein N-acyltransferase (phosphatidylglycerol, periplasm) | applipoprotein + Phosphatidylglycerol (dihexadecanoyl, n-C16:0) <-> 2-Acyl-sn-glycero-3-phosphoglycerol (n-C16:0) + H+ + Lipoprotein | cytosol | - | Lelliottia_amnigena_S28_bc28__testmultiplegenomes.RAST.CDS.1062 | -
AM3PA: anhydrous-N-Acetylmuramyl-tripeptide amidase | 1,6-anhydrous-N-Acetylmuramyl-tripeptide + H2O -> L-alanine-D-glutamate-meso-2,6-diaminoheptanedioate + 1,6-anhydrous-N-Acetylmuramate | cytosol | - | (Lelliottia_amnigena_S28_bc28__testmultiplegenomes.RAST.CDS.864 or Lelliottia_amnigena_S28_bc28__testmultiplegenomes.RAST.CDS.1556) or (Lelliottia_amnigena_S28_bc28__testmultiplegenomes.RAST.CDS.3670 or Lelliottia_amnigena_S28_bc28__testmultiplegenomes.RAST.CDS.864 or Lelliottia_amnigena_S28_bc28__testmultiplegenomes.RAST.CDS.1892 or Lelliottia_amnigena_S28_bc28__testmultiplegenomes.RAST.CDS.3294) | -
ANHMK: 1,6-anhydrous-N-Acetylmuramate kinase | 1,6-anhydrous-N-Acetylmuramate + ATP + H2O -> N-acetylmuramate 6-phosphate + ADP + H+ | cytosol | - | Lelliottia_amnigena_S28_bc28__testmultiplegenomes.RAST.CDS.365 | -
ACM6PH: N-acetylmuramate 6-phosphate hydrolase | N-acetylmuramate 6-phosphate + H2O -> N-acetyl-D-glucosamine 6-phosphate(2-) + D-lactate | cytosol | 4.2.1.126 | Lelliottia_amnigena_S28_bc28__testmultiplegenomes.RAST.CDS.3575 | -
AM4PA: anhydrous-N-Acetylmuramyl-tetrapeptide amidase | 1,6-anhydrous-N-Acetylmuramyl-tetrapeptide + H2O -> L-alanine-D-glutamate-meso-2,6-diaminoheptanedioate-D-alanine + 1,6-anhydrous-N-Acetylmuramate | cytosol | - | (Lelliottia_amnigena_S28_bc28__testmultiplegenomes.RAST.CDS.1556 or Lelliottia_amnigena_S28_bc28__testmultiplegenomes.RAST.CDS.864) or (Lelliottia_amnigena_S28_bc28__testmultiplegenomes.RAST.CDS.1892 or Lelliottia_amnigena_S28_bc28__testmultiplegenomes.RAST.CDS.3294 or Lelliottia_amnigena_S28_bc28__testmultiplegenomes.RAST.CDS.3670 or Lelliottia_amnigena_S28_bc28__testmultiplegenomes.RAST.CDS.864) | -
UM4PL: UDP-N-acetylmuramate:L-alanyl-gamma-D-glutamyl-meso-diaminopimelate-D-alanine ligase | L-alanine-D-glutamate-meso-2,6-diaminoheptanedioate-D-alanine + ATP + UDP-N-acetylmuramate -> ADP + H+ + phosphate + UDP-N-acetylmuramoyl-L-alanyl-D-gamma-glutamyl-meso-2,6-diaminopimelate-D-alanine | cytosol | - | Lelliottia_amnigena_S28_bc28__testmultiplegenomes.RAST.CDS.1821 or Lelliottia_amnigena_S28_bc28__testmultiplegenomes.RAST.CDS.1820 | -
UM4PCP: UDP-N-acetylmuramoyl-L-alanyl-D-gamma-glutamyl-meso-2,6-diaminopimelate-D-alanine L,D-carboxypeptidase | H2O + UDP-N-acetylmuramoyl-L-alanyl-D-gamma-glutamyl-meso-2,6-diaminopimelate-D-alanine -> D-alanine + UDP-N-acetylmuramoyl-L-alanyl-D-gamma-glutamyl-meso-2,6-diaminopimelate | cytosol | - | Lelliottia_amnigena_S28_bc28__testmultiplegenomes.RAST.CDS.4349 | -
MDDCP1: murein D,D-carboxypeptidase (murein5px4p) (periplasm) | H2O + two disacharide linked murein units, pentapeptide crosslinked tetrapeptide (A2pm->D-ala) (middle of chain) <-> D-alanine + two disacharide linked murein units, tetrapeptide corsslinked tetrapeptide (A2pm->D-ala) (middle of chain) | cytosol | - | Lelliottia_amnigena_S28_bc28__testmultiplegenomes.RAST.CDS.1080 or Lelliottia_amnigena_S28_bc28__testmultiplegenomes.RAST.CDS.4025 or Lelliottia_amnigena_S28_bc28__testmultiplegenomes.RAST.CDS.2906 or Lelliottia_amnigena_S28_bc28__testmultiplegenomes.RAST.CDS.896 | -
MDDCP4: murein D,D-carboxypeptidase (murein5p4p) (periplasm) | H2O + two linked disacharide pentapeptide and tetrapeptide murein units (uncrosslinked, middle of chain) <-> D-alanine + two linked disacharide tetrapeptide murein units (uncrosslinked, middle of chain) | cytosol | - | Lelliottia_amnigena_S28_bc28__testmultiplegenomes.RAST.CDS.1080 or Lelliottia_amnigena_S28_bc28__testmultiplegenomes.RAST.CDS.896 or Lelliottia_amnigena_S28_bc28__testmultiplegenomes.RAST.CDS.2906 or Lelliottia_amnigena_S28_bc28__testmultiplegenomes.RAST.CDS.4025 | -
UGMDDS: UDP-N-acetylmuramoyl-L-alanyl-D-glutamyl-meso-2,6-diaminopimeloyl-D-alanyl-D-alanine synthetase | D-Alanyl-D-alanine + ATP + UDP-N-acetylmuramoyl-L-alanyl-D-gamma-glutamyl-meso-2,6-diaminopimelate -> ADP + H+ + phosphate + UDP-N-acetylmuramoyl-L-alanyl-D-glutamyl-meso-2,6-diaminopimeloyl-D-alanyl-D-alanine | cytosol | 6.3.2.10 | Lelliottia_amnigena_S28_bc28__testmultiplegenomes.RAST.CDS.1582 | -
PAPPT3: phospho-N-acetylmuramoyl-pentapeptide-transferase (meso-2,6-diaminopimelate) | Undecaprenyl phosphate + UDP-N-acetylmuramoyl-L-alanyl-D-glutamyl-meso-2,6-diaminopimeloyl-D-alanyl-D-alanine -> Undecaprenyl-diphospho-N-acetylmuramoyl-L-alanyl-D-glutamyl-meso-2,6-diaminopimeloyl-D-alanyl-D-alanine + UMP | cytosol | 2.7.8.13 | Lelliottia_amnigena_S28_bc28__testmultiplegenomes.RAST.CDS.1581 | -
UAGPT3: UDP-N-acetylglucosamine-N-acetylmuramyl-(pentapeptide)pyrophosphoryl-undecaprenol N-acetylglucosamine transferase | UDP-N-acetyl-alpha-D-glucosamine(2-) + Undecaprenyl-diphospho-N-acetylmuramoyl-L-alanyl-D-glutamyl-meso-2,6-diaminopimeloyl-D-alanyl-D-alanine -> H+ + Undecaprenyl-diphospho-N-acetylmuramoyl-(N-acetylglucosamine)-L-ala-D-glu-meso-2,6-diaminopimeloyl-D-ala-D-ala + UDP | cytosol | 2.4.1.227 | Lelliottia_amnigena_S28_bc28__testmultiplegenomes.RAST.CDS.1577 or Lelliottia_amnigena_S28_bc28__testmultiplegenomes.RAST.CDS.1578 | -
GLNSP3: glutamine synthetase (uaagmda) | ATP + Ammonium + Undecaprenyl-diphospho-N-acetylmuramoyl-(N-acetylglucosamine)-L-ala-D-glu-meso-2,6-diaminopimeloyl-D-ala-D-ala -> ADP + H+ + phosphate + Undecaprenyl-diphospho-N-acetylmuramoyl-(N-acetylglucosamine)-L-alanyl-D-glutaminyl-meso-2,6-diaminopimeloyl-D-alanyl-D-alanine | cytosol | 6.3.1.2 | Lelliottia_amnigena_S28_bc28__testmultiplegenomes.RAST.CDS.2359 | -
PEPGLY: Peptidoglycan subunit synthesis | Peptidoglycan polymer (n-1 subunits) + H+ + Undecaprenyl-diphospho-N-acetylmuramoyl-(N-acetylglucosamine)-L-ala-D-glu-meso-2,6-diaminopimeloyl-D-ala-D-ala -> Peptidoglycan polymer (n subunits) + CO2 + Undecaprenyl diphosphate | cytosol | - | Lelliottia_amnigena_S28_bc28__testmultiplegenomes.RAST.CDS.2697 or Lelliottia_amnigena_S28_bc28__testmultiplegenomes.RAST.CDS.2698 or Lelliottia_amnigena_S28_bc28__testmultiplegenomes.RAST.CDS.1516 | -
UDCPDP: undecaprenyl-diphosphatase | H2O + Undecaprenyl diphosphate -> H+ + phosphate + Undecaprenyl phosphate | cytosol | - | Lelliottia_amnigena_S28_bc28__testmultiplegenomes.RAST.CDS.3039 | -
ACGAMT: UDP-N-acetylglucosamine:undecaprenylphosphate N-acetylglucosamine -1-phosphate transferase | UDP-N-acetyl-alpha-D-glucosamine(2-) + Undecaprenyl phosphate -> UMP + Undecaprenyl diphospho N-acetyl-glucosamine | cytosol | - | Lelliottia_amnigena_S28_bc28__testmultiplegenomes.RAST.CDS.2478 or Lelliottia_amnigena_S28_bc28__testmultiplegenomes.RAST.CDS.2477 | -
ACMAMUT: UDP-N-acetyl-D-mannosaminuronic acid transferase | UDP-N-acetyl-D-mannosaminouronate + Undecaprenyl diphospho N-acetyl-glucosamine -> H+ + UDP + Undecaprenyl-diphospho-N-acetylglucosamine-N-acetylmannosaminuronate | cytosol | 2.4.1.180 | Lelliottia_amnigena_S28_bc28__testmultiplegenomes.RAST.CDS.2487 | -
AADDGT: dTDP-N-4-acetamido-4,6-dideoxy-D-galactose transferase | dTDP-4-acetamido-4,6-dideoxy-D-galactose + Undecaprenyl-diphospho-N-acetylglucosamine-N-acetylmannosaminuronate -> dTDP + H+ + Undecaprenyl-diphospho N-acetylglucosamine-N-acetylmannosaminuronate-N-acetamido-4,6-dideoxy-D-galactose | cytosol | 2.4.1.325 | Lelliottia_amnigena_S28_bc28__testmultiplegenomes.RAST.CDS.2485 | -
PAPPT2: phospho-N-acetylmuramoyl-pentapeptide-transferase (gamma-glutamate) | UDP-N-acetylmuramoyl-L-alanyl-gamma-D-glutamyl-L-lysyl-D-alanyl-D-alanine + Undecaprenyl phosphate -> Undecaprenyl-diphospho-N-acetylmuramoyl-L-alanyl-gamma-D-glutamyl-L-lysyl-D-alanyl-D-alanine + UMP | cytosol | 2.7.8.13 | Lelliottia_amnigena_S28_bc28__testmultiplegenomes.RAST.CDS.1581 | -
UAGPT2: UDP-N-acetylglucosamine-N-acetylmuramyl-(pentapeptide)pyrophosphoryl-undecaprenol N-acetylglucosamine transferase | Undecaprenyl-diphospho-N-acetylmuramoyl-L-alanyl-gamma-D-glutamyl-L-lysyl-D-alanyl-D-alanine + UDP-N-acetyl-alpha-D-glucosamine(2-) -> H+ + Undecaprenyl-diphospho-N-acetylmuramoyl-(N-acetylglucosamine)-L-alanyl-gamma-D-glutamyl-L-lysyl-D-alanyl-D-alanine + UDP | cytosol | 2.4.1.227 | Lelliottia_amnigena_S28_bc28__testmultiplegenomes.RAST.CDS.1578 or Lelliottia_amnigena_S28_bc28__testmultiplegenomes.RAST.CDS.1577 | -
GLNSP2: glutamine synthetase (uaaGgla) | ATP + Ammonium + Undecaprenyl-diphospho-N-acetylmuramoyl-(N-acetylglucosamine)-L-alanyl-gamma-D-glutamyl-L-lysyl-D-alanyl-D-alanine -> ADP + H+ + phosphate + Undecaprenyl-diphospho-N-acetylmuramoyl-(N-acetylglucosamine)-L-alanyl-D-isoglutaminyl-L-lysyl-D-alanyl-D-alanine | cytosol | 6.3.1.2, 6.3.5.- | Lelliottia_amnigena_S28_bc28__testmultiplegenomes.RAST.CDS.2359 | -
G1PACT: glucosamine-1-phosphate N-acetyltransferase | Acetyl-CoA + D-Glucosamine 1-phosphate -> N-Acetyl-D-glucosamine 1-phosphate + CoA + H+ | cytosol | 2.3.1.157, 2.3.1.4 | Lelliottia_amnigena_S28_bc28__testmultiplegenomes.RAST.CDS.2313 and Lelliottia_amnigena_S28_bc28__testmultiplegenomes.RAST.CDS.2313 | -
GLNSP1: glutamine synthetase (uaaAgld) | ATP + Ammonium + Undecaprenyl-diphospho-N-acetylmuramoyl-(N-acetylglucosamine)-L-alanyl-D-glutamyl-L-lysyl-D-alanyl-D-alanine -> ADP + H+ + phosphate + Undecaprenyl-diphospho-N-acetylmuramoyl-(N-acetylglucosamine)-L-alanyl-D-glutaminyl-L-lysyl-D-alanyl-D-alanine | cytosol | 6.3.1.2 | Lelliottia_amnigena_S28_bc28__testmultiplegenomes.RAST.CDS.2359 | -
HDG3PACT: Hexadecanoyl(palmitoyl)-glycerol-3-phosphate O-acyltransferase | Glycerol 3-phosphate + fa6coa,Iso-C16:0 CoA Isohexadecanoyl-CoA <-> 1-hexadecanoyl-sn-glycerol 3-phosphate + CoA | cytosol | - | Lelliottia_amnigena_S28_bc28__testmultiplegenomes.RAST.CDS.2014 | -
MDDEP4: murein D,D-endopeptidase (murein4px4px4p) (periplasm) | H2O + three disacharide linked murein units (tetrapeptide crosslinked tetrapeptide (A2pm->D-ala) & tetrapeptide corsslinked tetrapepti... <Preview truncated at 128 characters> <-> three disacharide linked murein units (tetrapeptide crosslinked tetrapeptide (A2pm->D-ala), one uncrosslinked tetrapaptide) (mid... <Preview truncated at 128 characters> | cytosol | - | Lelliottia_amnigena_S28_bc28__testmultiplegenomes.RAST.CDS.2906 or Lelliottia_amnigena_S28_bc28__testmultiplegenomes.RAST.CDS.4025 or Lelliottia_amnigena_S28_bc28__testmultiplegenomes.RAST.CDS.896 or Lelliottia_amnigena_S28_bc28__testmultiplegenomes.RAST.CDS.1080 | -
PGAMT: phosphoglucosamine mutase | D-Glucosamine 1-phosphate <-> D-Glucosamine 6-phosphate | cytosol | 5.4.2.10 | Lelliottia_amnigena_S28_bc28__testmultiplegenomes.RAST.CDS.2913 | -
SGAT: Stearoyl-glycerol-3-phosphate O-acyltransferase | Glycerol 3-phosphate + Stearoyl-CoA (n-C18:0CoA) -> 1-octadecanoyl-sn-glycerol 3-phosphate + CoA | cytosol | - | Lelliottia_amnigena_S28_bc28__testmultiplegenomes.RAST.CDS.2014 | -
TDG3PACT: Tetradecanoyl-CoA(myristoyl)-glycerol-3-phosphate O-acyltransferase | Glycerol 3-phosphate + Tetradecanoyl-CoA (n-C14:0CoA) <-> 1-tetradecanoyl-sn-glycerol 3-phosphate + CoA | cytosol | - | Lelliottia_amnigena_S28_bc28__testmultiplegenomes.RAST.CDS.2014 | -
TDPAGTA: dTDP-4-amino-4,6-dideoxy-D-glucose transaminase | dTDP-4-dehydro-6-deoxy-alpha-D-glucose(2-) + L-glutamate -> 2-Oxoglutarate + dTDP-4-amino-4,6-dideoxy-D-galactose | cytosol | 2.6.1.59 | Lelliottia_amnigena_S28_bc28__testmultiplegenomes.RAST.CDS.2483 | -
TDPADGAT: dTDP-4-amino-4,6-dideoxy-D-glucose acetyltransferase | Acetyl-CoA + dTDP-4-amino-4,6-dideoxy-D-galactose -> CoA + dTDP-4-acetamido-4,6-dideoxy-D-galactose + H+ | cytosol | 2.3.1.210 | Lelliottia_amnigena_S28_bc28__testmultiplegenomes.RAST.CDS.2482 | -
TDPDRE: DTDP-4-Dehydrorhamnose 3, 5-Epimerase | dTDP-4-dehydro-6-deoxy-alpha-D-glucose(2-) -> dTDP-4-dehydro-6-deoxy-L-mannose(2-) | cytosol | 5.1.3.13 | Lelliottia_amnigena_S28_bc28__testmultiplegenomes.RAST.CDS.4002 | -
TDPDRR2: dTDP-6-deoxy-L-mannose:NADP+ 4-oxidoreductase | GDP-L-rhamnose + NADP+ <-> GDP-4-oxo-L-rhamnose + H+ + NADPH | cytosol | - | Lelliottia_amnigena_S28_bc28__testmultiplegenomes.RAST.CDS.4000 | -
TECA5S140: myristoyl-lipoteichoic acid synthesis (n=24), linked, N-acetylglucosamine substituted | Myristoyllipoteichoic acid (n=24), linked, unsubstituted + 24 UDP-N-acetyl-alpha-D-glucosamine(2-) <-> 24 H+ + Myristoyllipoteichoic acid (n=24), linked, N-acetyl-D-glucosamine + 24 UDP | cytosol | - | Lelliottia_amnigena_S28_bc28__testmultiplegenomes.RAST.CDS.2477 or Lelliottia_amnigena_S28_bc28__testmultiplegenomes.RAST.CDS.2478 | -
TECA5S160: palmitoyl-lipoteichoic acid synthesis (n=24), linked, N-acetylglucosamine substituted | Palmitoyllipoteichoic acid (n=24), linked, unsubstituted + 24 UDP-N-acetyl-alpha-D-glucosamine(2-) <-> 24 H+ + Palmitoyllipoteichoic acid (n=24), linked, N-acetyl-D-glucosamine + 24 UDP | cytosol | - | Lelliottia_amnigena_S28_bc28__testmultiplegenomes.RAST.CDS.2477 or Lelliottia_amnigena_S28_bc28__testmultiplegenomes.RAST.CDS.2478 | -
TECA5S180: stearoyl-lipoteichoic acid synthesis (n=24), linked, N-acetylglucosamine substituted | Stearoyllipoteichoic acid (n=24), linked, unsubstituted + 24 UDP-N-acetyl-alpha-D-glucosamine(2-) <-> 24 H+ + Stearoyllipoteichoic acid (n=24), linked, N-acetyl-D-glucosamine + 24 UDP | cytosol | - | Lelliottia_amnigena_S28_bc28__testmultiplegenomes.RAST.CDS.2478 or Lelliottia_amnigena_S28_bc28__testmultiplegenomes.RAST.CDS.2477 | -
TECA5SAI15: anteisopentadecanoyl-lipoteichoic acid synthesis (n=24), linked, N-acetylglucosamine substituted | Anteisopentadecanoyllipoteichoic acid (n=24), linked, unsubstituted + 24 UDP-N-acetyl-alpha-D-glucosamine(2-) <-> Anteisopentadecanoyllipoteichoic acid (n=24), linked, N-acetyl-D-glucosamine + 24 H+ + 24 UDP | cytosol | - | Lelliottia_amnigena_S28_bc28__testmultiplegenomes.RAST.CDS.2477 or Lelliottia_amnigena_S28_bc28__testmultiplegenomes.RAST.CDS.2478 | -
TECA5SI14: isotetradecanoyl-lipoteichoic acid synthesis (n=24), linked, N-acetylglucosamine substituted | Isotetradecanoyllipoteichoic acid (n=24), linked, unsubstituted + 24 UDP-N-acetyl-alpha-D-glucosamine(2-) <-> 24 H+ + Isotetradecanoyllipoteichoic acid (n=24), linked, N-acetyl-D-glucosamine + 24 UDP | cytosol | - | Lelliottia_amnigena_S28_bc28__testmultiplegenomes.RAST.CDS.2477 or Lelliottia_amnigena_S28_bc28__testmultiplegenomes.RAST.CDS.2478 | -
TECA5SI15: isopentadecanoyl-lipoteichoic acid synthesis (n=24), linked, N-acetylglucosamine substituted | Isopentadecanoyllipoteichoic acid (n=24), linked, unsubstituted + 24 UDP-N-acetyl-alpha-D-glucosamine(2-) <-> 24 H+ + Isopentadecanoyllipoteichoic acid (n=24), linked, N-acetyl-D-glucosamine + 24 UDP | cytosol | - | Lelliottia_amnigena_S28_bc28__testmultiplegenomes.RAST.CDS.2478 or Lelliottia_amnigena_S28_bc28__testmultiplegenomes.RAST.CDS.2477 | -
TECA5SI16: isohexadecanoyl-lipoteichoic acid synthesis (n=24), linked, N-acetylglucosamine substituted | Isohexadecanoyllipoteichoic acid (n=24), linked, unsubstituted + 24 UDP-N-acetyl-alpha-D-glucosamine(2-) <-> 24 H+ + Isohexadecanoyllipoteichoic acid (n=24), linked, N-acetyl-D-glucosamine + 24 UDP | cytosol | - | Lelliottia_amnigena_S28_bc28__testmultiplegenomes.RAST.CDS.2478 or Lelliottia_amnigena_S28_bc28__testmultiplegenomes.RAST.CDS.2477 | -
UAAGLAA: UDP-N-acetylmuramoyl-L-alanyl-D-glutamyl-L-lysine:alanyl-D-alanine | D-Alanyl-D-alanine + ATP + UDP-N-acetylmuramoyl-L-alanyl-gamma-D-glutamyl-L-lysine <-> ADP + H+ + phosphate + UDP-N-acetylmuramoyl-L-alanyl-gamma-D-glutamyl-L-lysyl-D-alanyl-D-alanine | cytosol | - | Lelliottia_amnigena_S28_bc28__testmultiplegenomes.RAST.CDS.1582 | -
UAPGR: UDP-N-acetylenolpyruvoylglucosamine reductase | H+ + NADPH + UDP-N-acetyl-3-O-(1-carboxyvinyl)-D-glucosamine -> NADP+ + UDP-N-acetylmuramate | cytosol | 1.3.1.98 | Lelliottia_amnigena_S28_bc28__testmultiplegenomes.RAST.CDS.2539 | -
UAMAS: UDP-N-acetylmuramoyl-L-alanine synthetase | L-alanine + ATP + UDP-N-acetylmuramate -> ADP + H+ + phosphate + UDP-N-acetylmuramoyl-L-alanine | cytosol | 6.3.2.8 | Lelliottia_amnigena_S28_bc28__testmultiplegenomes.RAST.CDS.1576 | -
UAMAGS: UDP-N-acetylmuramoyl-L-alanyl-D-glutamate synthetase | ATP + D-Glutamate + UDP-N-acetylmuramoyl-L-alanine -> ADP + H+ + phosphate + UDP-N-acetylmuramoyl-L-alanyl-D-glutamate | cytosol | 6.3.2.9 | Lelliottia_amnigena_S28_bc28__testmultiplegenomes.RAST.CDS.1580 | -
UAAGDS: UDP-N-acetylmuramoyl-L-alanyl-D-glutamyl-meso-2,6-diaminopimelate synthetase | meso-2,6-Diaminoheptanedioate + ATP + UDP-N-acetylmuramoyl-L-alanyl-D-glutamate -> ADP + H+ + phosphate + UDP-N-acetylmuramoyl-L-alanyl-D-gamma-glutamyl-meso-2,6-diaminopimelate | cytosol | 6.3.2.13 | Lelliottia_amnigena_S28_bc28__testmultiplegenomes.RAST.CDS.1583 | -
URFGTT | 2-Octaprenyl-6-methoxy-1,4-benzoquinone + S-Adenosyl-L-methionine -> 2-Octaprenyl-3-methyl-6-methoxy-1,4-benzoquinone + S-Adenosyl-L-homocysteine + H+ | cytosol | 2.1.1.163, 2.1.1.201 | Lelliottia_amnigena_S28_bc28__testmultiplegenomes.RAST.CDS.2523 | -